Vitamin B6 metabolism - Caldalkalibacillus thermarum
KEGG pathway cthu00750
Organism: Caldalkalibacillus thermarum (Prokaryotes > Bacteria > Bacilli > Caldalkalibacillus)
Genes are placed on KEGG's reference pathway by orthology. The organism may not use every step.
Only part of this genome's gene assignments is listed here.
Class: Metabolism > Metabolism of cofactors and vitamins

Reactions
* D-Ribose 5-phosphate + D-Glyceraldehyde 3-phosphate + L-Glutamine => Pyridoxal phosphate. D-Ribose 5-phosphate + D-Glyceraldehyde 3-phosphate + L-Glutamine <=> Pyridoxal phosphate + L-Glutamate + 3 H2O + Orthophosphate (R10089, EC 4.3.3.6). Catalysed by pyridoxal 5'-phosphate synthase pdxS subunit: pdxS (HUR95_02580); pyridoxal 5'-phosphate synthase pdxT subunit: pdxT (HUR95_02585).
* O-Phospho-4-hydroxy-L-threonine => 4-Hydroxy-L-threonine. O-Phospho-4-hydroxy-L-threonine + H2O <=> 4-Hydroxy-L-threonine + Orthophosphate (R05086, EC 4.2.3.1). Catalysed by threonine synthase: thrC (HUR95_04000).
* Pyridoxal => Pyridoxal phosphate. ATP + Pyridoxal <=> ADP + Pyridoxal phosphate (R00174, EC 2.7.1.35). Catalysed by pyridoxine kinase: pdxK (HUR95_11265).
* Pyridoxine => Pyridoxine phosphate. ATP + Pyridoxine <=> ADP + Pyridoxine phosphate (R01909, EC 2.7.1.35). Catalysed by pyridoxine kinase: pdxK.
* Pyridoxamine => Pyridoxamine phosphate. ATP + Pyridoxamine <=> ADP + Pyridoxamine phosphate (R02493, EC 2.7.1.35). Catalysed by pyridoxine kinase: pdxK.

Modules complete in this genome
* Pyridoxal phosphate biosynthesis, R5P + glyceraldehyde-3P + glutamine => pyridoxal-P (M00916)
